Organism: Pontivivens ytuae. Proteins placed by automatic annotation (unreviewed entries).

Member: 4-hydroxybenzoate polyprenyltransferase (EC 2.5.1.39). Genes: ubiA (I0K15_11500, A0A7S9LP23)
  all-trans-octaprenyl diphosphate + 4-hydroxybenzoate = 4-hydroxy-3-(all-trans-octaprenyl)benzoate + diphosphate [RHEA:27782]
Member: 2-methoxy-6-polyprenyl-1,4-benzoquinol methylase (EC 2.1.1.201); demethylmenaquinone methyltransferase (EC 2.1.1.163). Genes: ubiE (I0K15_08500, A0A7S9QE70)
  a 2-methoxy-6-(all-trans-polyprenyl)benzene-1,4-diol + S-adenosyl-L-methionine = a 5-methoxy-2-methyl-3-(all-trans-polyprenyl)benzene-1,4-diol + S-adenosyl-L-homocysteine + H(+) [RHEA:28286]
  a 2-demethylmenaquinol + S-adenosyl-L-methionine = a menaquinol + S-adenosyl-L-homocysteine + H(+) [RHEA:42640]
Member: 3-demethylubiquinol 3-O-methyltransferase (EC 2.1.1.64); 2-polyprenyl-6-hydroxyphenol methylase (EC 2.1.1.222). Genes: ubiG (I0K15_11090, A0A7S9QBI6)
  a 3-demethylubiquinol + S-adenosyl-L-methionine = a ubiquinol + S-adenosyl-L-homocysteine + H(+) [RHEA:44380]
  a 3-(all-trans-polyprenyl)benzene-1,2-diol + S-adenosyl-L-methionine = a 2-methoxy-6-(all-trans-polyprenyl)phenol + S-adenosyl-L-homocysteine + H(+) [RHEA:31411]
Other members. Genes: I0K15_17390 (A0A7S9LQP5), I0K15_05290 (A0A7S9QDR4), ubiB (I0K15_08495, A0A7S9QES1)

Pathway: ubiquinone biosynthesis (cofactor biosynthesis) in Pontivivens ytuae.
